# Thyroid cancer - Desmodus rotundus (common vampire bat)
KEGG pathway dro05216
Organism: Desmodus rotundus (common vampire bat) (Eukaryotes > Animals > Mammals > Chiroptera)
Derived from the reference map by orthology, which does not show that the pathway is active here.
Class: Human Diseases > Cancer: specific types

Interactions and regulation (reference wiring, genes placed by orthology)
* Key: -> activation, -| inhibition, => induced expression, =| repressed expression, --- binding, -+- dissociation, ..> indirect effect, -/- lost interaction, ... state change.
* RET/CCDC6/NCOA4 ..> HRAS group (HRAS, KRAS, NRAS, 112304041 [KRAS])
* HRAS group -> BRAF
* BRAF -> MAP2K1/MAP2K2 (phosphorylation)
* MAP2K1/MAP2K2 -> MAPK1/MAPK3 (phosphorylation)
* NTRK1 group (NTRK1, TPM3, TPR, TFG) ..> HRAS group
* PPARG/PAX8 --- RXRA/RXRB/RXRG
* TP53 -/- CDKN1A; GADD45G group (GADD45G, GADD45A, GADD45B, 112312272 [GADD45]); BAX; BAK1; DDB2; POLK
* CTNNB1 -+- CDH1
* CTNNB1 -> TCF7 group (TCF7, TCF7L1, TCF7L2, LEF1)
* TCF7 group => MYC; CCND1

Genes
* CTNNB1 (112309496): catenin beta-1 [K02105]
* BAX (112310132): apoptosis regulator BAX [K02159]
* TCF7 (112318180): transcription factor 7 isoform X1 [K02620]
* HRAS (112317099): GTPase HRas isoform X1 [K02833]
* NTRK1 (112315668): high affinity nerve growth factor receptor [K03176; EC 2.7.10.1]
* POLK (112307522): DNA polymerase kappa [K03511; EC 2.7.7.7]
* BRAF (112299790): serine/threonine-protein kinase B-raf [K04365; EC 2.7.11.1]
* MAP2K1 (112311345): dual specificity mitogen-activated protein kinase kinase 1 [K04368; EC 2.7.12.2]
* MAP2K2 (112312483): dual specificity mitogen-activated protein kinase kinase 2 [K04369; EC 2.7.12.2]
* MAPK1 (112301746): mitogen-activated protein kinase 1 [K04371; EC 2.7.11.24]
* MAPK3 (112304801): mitogen-activated protein kinase 3 [K04371; EC 2.7.11.24]
* MYC (112315592): myc proto-oncogene protein [K04377]
* GADD45G (112307265): growth arrest and DNA damage-inducible protein GADD45 gamma [K04402]
* GADD45A (112309280): growth arrest and DNA damage-inducible protein GADD45 alpha [K04402]
* 112312272: growth arrest and DNA-damage-inducible protein [K04402]
* GADD45B (112312410): growth arrest and DNA-damage-inducible protein [K04402]
* TP53 (112308825): cellular tumor antigen p53 [K04451]
* TCF7L1 (112302951): transcription factor 7-like 1 [K04490]
* TCF7L2 (112300313): transcription factor 7-like 2 isoform X1 [K04491]
* LEF1 (112321441): lymphoid enhancer-binding factor 1 isoform X1 [K04492]
* CCND1 (112317273): G1/S-specific cyclin-D1 [K04503]
* RET (112305517): proto-oncogene tyrosine-protein kinase receptor Ret isoform X1 [K05126; EC 2.7.10.1]
* CDH1 (112300798): cadherin-1 [K05689]
* CDKN1A (112302262): cyclin-dependent kinase inhibitor 1 [K06625]
* 112304041: GTPase KRas [K07827]
* KRAS (112318275): LOW QUALITY PROTEIN: GTPase KRas [K07827]
* NRAS (112313707): GTPase NRas [K07828]
* RXRA (112306469): retinoic acid receptor RXR-alpha [K08524]
* RXRB (112302171): retinoic acid receptor RXR-beta [K08525]
* RXRG (112322188): retinoic acid receptor RXR-gamma [K08526]
* PPARG (112301119): peroxisome proliferator-activated receptor gamma isoform X1 [K08530]
* CCDC6 (112305603): coiled-coil domain-containing protein 6 [K09288]
* NCOA4 (112305643): nuclear receptor coactivator 4 [K09289]
* TPM3 (112316450): tropomyosin alpha-3 chain isoform X1 [K09290]
* TPR (112297737): nucleoprotein TPR [K09291]
* TFG (112302528): protein TFG [K09292]
* PAX8 (112303046): paired box protein 8 [K09293]
* DDB2 (112303349): DNA damage-binding protein 2 isoform X1 [K10140]
* BAK1 (112302219): bcl-2 homologous antagonist/killer isoform X1 [K14021]
